Organism: Mus musculus (translated from human by orthology)

Regulation collected from pathway and interaction resources:
1. Signalling regulators without a cited paper, each activates [this gene product]: Fgf7 [Wang]
2. Esr1 (Estrogen receptor) induces transcription of [this gene product] [ExTRI, PAZAR, TRRUST, DoRothEA confidence A; PMID 19652226, 24304549]
3. Ar (Androgen receptor) regulates transcription of [this gene product] [HTRIdb; PMID 20610535]
4. Cebpb (CCAAT/enhancer-binding protein beta) induces transcription of [this gene product] [ExTRI, GEREDB, TRRUST, DoRothEA confidence D; PMID 19652226]
5. Ncoa3 induces transcription of [this gene product] [ExTRI, TRRUST, DoRothEA confidence D; PMID 24304549]
6. Sox2 represses transcription of [this gene product] [TRRUST, DoRothEA confidence D; PMID 21304604]
7. Sp1 induces transcription of [this gene product] [ExTRI, GEREDB, TRRUST, DoRothEA confidence D; PMID 19652226]

Target: Plac1
Identifier: Q9JI83
Protein name: Placenta-specific protein 1